Valine, leucine and isoleucine biosynthesis - Mycolicibacterium smegmatis MC2 155
KEGG pathway msb00290
Organism: Mycolicibacterium smegmatis MC2 155 (Prokaryotes > Bacteria > Actinomycetota > Mycolicibacterium)
Projected from a reference pathway through KEGG orthologs, so not all of it need apply to this organism.
Class: Metabolism > Amino acid metabolism

Valine/isoleucine biosynthesis, pyruvate => valine / 2-oxobutanoate => isoleucine (module M00019, complete in this genome):
(1) Pyruvate => (S)-2-Acetolactate. (S)-2-Acetolactate + CO2 <=> 2 Pyruvate (R00226, EC 2.2.1.6). Catalysed by acetolactate synthase I/II/III large subunit: LJ00_07435, LJ00_11795, LJ00_21545, LJ00_22070; acetolactate synthase I/III small subunit: LJ00_11800.
(2) (S)-2-Acetolactate <=> 3-Hydroxy-3-methyl-2-oxobutanoic acid (R05071, EC 1.1.1.86). Catalysed by ketol-acid reductoisomerase: LJ00_11805.
(3) 3-Hydroxy-3-methyl-2-oxobutanoic acid <=> (R)-2,3-Dihydroxy-3-methylbutanoate. (R)-2,3-Dihydroxy-3-methylbutanoate + NADP+ <=> 3-Hydroxy-3-methyl-2-oxobutanoic acid + NADPH + H+ (R04440, EC 1.1.1.86). Catalysed by ketol-acid reductoisomerase: LJ00_11805.
* Alternative to steps 2-3: (S)-2-Acetolactate => (R)-2,3-Dihydroxy-3-methylbutanoate. (R)-2,3-Dihydroxy-3-methylbutanoate + NADP+ <=> (S)-2-Acetolactate + NADPH + H+ (R04439, EC 1.1.1.86). Catalysed by ketol-acid reductoisomerase: LJ00_11805.
(4) (R)-2,3-Dihydroxy-3-methylbutanoate => 3-Methyl-2-oxobutanoic acid. (R)-2,3-Dihydroxy-3-methylbutanoate <=> 3-Methyl-2-oxobutanoic acid + H2O (R04441, EC 4.2.1.9). Catalysed by dihydroxy-acid dehydratase: LJ00_01150, LJ00_02385, LJ00_06425.
(5) 3-Methyl-2-oxobutanoic acid => L-Valine. L-Valine + 2-Oxoglutarate <=> 3-Methyl-2-oxobutanoic acid + L-Glutamate (R01214, EC 2.6.1.42). Catalysed by branched-chain amino acid aminotransferase: LJ00_21200.
(6) New starting compound: 2-Oxobutanoate => (S)-2-Aceto-2-hydroxybutanoate. Pyruvate + 2-Oxobutanoate <=> (S)-2-Aceto-2-hydroxybutanoate + CO2 (R08648, EC 2.2.1.6). Catalysed by acetolactate synthase I/II/III large subunit: LJ00_07435, LJ00_11795, LJ00_21545, LJ00_22070; acetolactate synthase I/III small subunit: LJ00_11800.
(7) (S)-2-Aceto-2-hydroxybutanoate <=> (R)-3-Hydroxy-3-methyl-2-oxopentanoate (R05069, EC 1.1.1.86). Catalysed by ketol-acid reductoisomerase: LJ00_11805.
(8) (R)-3-Hydroxy-3-methyl-2-oxopentanoate <=> (R)-2,3-Dihydroxy-3-methylpentanoate. (R)-2,3-Dihydroxy-3-methylpentanoate + NADP+ <=> (R)-3-Hydroxy-3-methyl-2-oxopentanoate + NADPH + H+ (R05068, EC 1.1.1.86). Catalysed by ketol-acid reductoisomerase: LJ00_11805.
(9) (R)-2,3-Dihydroxy-3-methylpentanoate => (S)-3-Methyl-2-oxopentanoic acid. (R)-2,3-Dihydroxy-3-methylpentanoate <=> (S)-3-Methyl-2-oxopentanoic acid + H2O (R05070, EC 4.2.1.9). Catalysed by dihydroxy-acid dehydratase: LJ00_01150, LJ00_02385, LJ00_06425.
(10) (S)-3-Methyl-2-oxopentanoic acid => L-Isoleucine. L-Isoleucine + 2-Oxoglutarate <=> (S)-3-Methyl-2-oxopentanoic acid + L-Glutamate (R02199, EC 2.6.1.42). Catalysed by branched-chain amino acid aminotransferase: LJ00_21200.

Leucine biosynthesis, 2-oxoisovalerate => 2-oxoisocaproate (module M00432, complete in this genome):
(1) 3-Methyl-2-oxobutanoic acid + Acetyl-CoA => alpha-Isopropylmalate. alpha-Isopropylmalate + CoA <=> Acetyl-CoA + 3-Methyl-2-oxobutanoic acid + H2O (R01213, EC 2.3.3.13). Catalysed by 2-isopropylmalate synthase: LJ00_31005.
(2) alpha-Isopropylmalate <=> (2R,3S)-3-Isopropylmalate. alpha-Isopropylmalate <=> 2-Isopropylmaleate + H2O (R03968, EC 4.2.1.33). Catalysed by 3-isopropylmalate/(R)-2-methylmalate dehydratase large subunit: LJ00_11870, LJ00_12470, LJ00_33865; 3-isopropylmalate/(R)-2-methylmalate dehydratase small subunit: LJ00_11875, LJ00_12465, LJ00_33860. Then: (2R,3S)-3-Isopropylmalate <=> 2-Isopropylmaleate + H2O (R04001, EC 4.2.1.33). Catalysed by 3-isopropylmalate/(R)-2-methylmalate dehydratase large subunit: LJ00_11870, LJ00_12470, LJ00_33865; 3-isopropylmalate/(R)-2-methylmalate dehydratase small subunit: LJ00_11875, LJ00_12465, LJ00_33860.
(3) (2R,3S)-3-Isopropylmalate => 4-Methyl-2-oxopentanoate. (2R,3S)-3-Isopropylmalate + NAD+ <=> (2S)-2-Isopropyl-3-oxosuccinate + NADH + H+ (R04426, EC 1.1.1.85). Catalysed by 3-isopropylmalate dehydrogenase: LJ00_11830, LJ00_16325. Then: 4-Methyl-2-oxopentanoate + CO2 <=> (2S)-2-Isopropyl-3-oxosuccinate (R01652). Non-enzymatic.

Isoleucine biosynthesis, pyruvate => 2-oxobutanoate (module M00535, partly present):
(1) Pyruvate => (R)-2-Methylmalate. Reaction R07399. No gene is listed for this step.
(2) (R)-2-Methylmalate => 2-Methylmaleate. (R)-2-Methylmalate <=> 2-Methylmaleate + H2O (R03896, EC 4.2.1.35). Catalysed by 3-isopropylmalate/(R)-2-methylmalate dehydratase large subunit: LJ00_11870, LJ00_12470, LJ00_33865; 3-isopropylmalate/(R)-2-methylmalate dehydratase small subunit: LJ00_11875, LJ00_12465, LJ00_33860.
(3) 2-Methylmaleate => D-erythro-3-Methylmalate. 2-Methylmaleate + H2O <=> D-erythro-3-Methylmalate (R03898, EC 4.2.1.35). Catalysed by 3-isopropylmalate/(R)-2-methylmalate dehydratase large subunit: LJ00_11870, LJ00_12470, LJ00_33865; 3-isopropylmalate/(R)-2-methylmalate dehydratase small subunit: LJ00_11875, LJ00_12465, LJ00_33860.
(4) D-erythro-3-Methylmalate => 2-Oxobutanoate. 2-Oxobutanoate + CO2 + NADH + H+ <=> D-erythro-3-Methylmalate + NAD+ (R00994, EC 1.1.1.85). Catalysed by 3-isopropylmalate dehydrogenase: LJ00_11830, LJ00_16325.

Further reactions:
* L-Threonine => 2-Oxobutanoate. L-Threonine <=> 2-Oxobutanoate + Ammonia (R00996, EC 4.3.1.19). Catalysed by threonine dehydratase: LJ00_15825, LJ00_17580.
* 3-Methyl-2-oxobutanoic acid <=> L-Valine. L-Valine + Pyruvate <=> 3-Methyl-2-oxobutanoic acid + L-Alanine (R01215, EC 2.6.1.66). Catalysed by alanine-synthesizing transaminase: LJ00_03415.
* L-Leucine <=> 4-Methyl-2-oxopentanoate. L-Leucine + 2-Oxoglutarate <=> 4-Methyl-2-oxopentanoate + L-Glutamate (R01090, EC 2.6.1.42). Catalysed by branched-chain amino acid aminotransferase: LJ00_21200.

Modules complete in this genome:
* Valine/isoleucine biosynthesis, pyruvate => valine / 2-oxobutanoate => isoleucine (M00019)
* Isoleucine biosynthesis, threonine => 2-oxobutanoate => isoleucine (M00570)
* Leucine biosynthesis, 2-oxoisovalerate => 2-oxoisocaproate (M00432)
